One subsystem of Path2Models BMID000000140992, a genome-scale metabolic model of Haliangium ochraceum (strain DSM 14365 / JCM 11303 / SMP-2): 2 reactions and 7 genes.
The model assigns no subsystems; reactions are grouped by the KEGG pathway of their KEGG reaction, so a group may be only a fragment of its pathway. Arrows are two-way because the pipeline did not curate directions.

- 2-oxoglutarate + L-tyrosine zwitterion <=> 3-(4-hydroxyphenyl)pyruvate + L-glutamate in the intracellular. L-tyrosine:2-oxoglutarate aminotransferase (EC 2.6.1.1, 2.6.1.5, 2.6.1.57, 2.6.1.9), encoded by Hoch_4968 or Hoch_5530 or Hoch_0106 or Hoch_3273.
- prephenate + NAD(+) <=> NADH(2-) + CO(2) + 3-(4-hydroxyphenyl)pyruvate in the intracellular. Prephenate:NAD+ oxidoreductase(decarboxylating) (EC 1.3.1.12, 1.3.1.43, 1.3.1.52), encoded by Hoch_1368 or MetaCyc_GI43_1380_MONOMER or MetaCyc_GI43_6647_MONOMER.

Genes: Hoch_4968, Hoch_5530, Hoch_0106, Hoch_3273, Hoch_1368, MetaCyc_GI43_1380_MONOMER, MetaCyc_GI43_6647_MONOMER

Subsystem: Novobiocin biosynthesis